Protein translocation > mitochondrion > inner mitochondrion membrane TIM translocation system > component Pam18
Trochodendron aralioides, MapMan bin assignment (PLAZA 5.0)

Identifier: 23.2.3.2
Parent bin: Protein translocation > mitochondrion > inner mitochondrion membrane TIM translocation system

Genes assigned to this bin (4):
- TAR371G1091
- TAR629G1080
- TAR633G1123
- TAR623G0427
